2763672.3 (emmamglass/ProbioticsAndWomensHealth): Drug metabolism - other enzymes
Organism: Simiaoa sunii
7 reactions and 10 genes.
The model file names no subsystems; reactions are grouped by the subsystem or pathway that their identifiers have in BiGG, VMH, KEGG or MetaCyc, so a group may be only a fragment of its pathway.
The model names genes by KEGG entries, such as dfs:HGD76_05400. These are probably homologs, not this organism's own genes.

1. ATP:5-fluorouridine 5'-phosphotransferase (rxn11760_c), EC 2.7.1.48
   5-Fluorouridine + ATP ⇌ 5-Fluorouridine monophosphate + ADP + H+  (cytosol)
   Genes: dfs:HGD76_05400 or blab:EYS05_00630 or cdy:F3K33_14480 or synd:KR52_08840

2. 6-Methylthiopurine 5'-Monophosphate Ribonucleotide:Diphosphate Phospho-D-Ribosyltransferase (rxn11766_c), EC 2.4.2.8
   6-Methylmercaptopurine + PRPP ⇌ 6-Methylthioinosine-5'-monophosphate + PPi + H+  (cytosol)
   Genes: bpb:bpr_I2906

3. 6-Thioinosine 5'-Monophosphate:Diphosphate Phospho-D-Ribosyltransferase (rxn11765_c), EC 2.4.2.8
   Mercaptopurine + PRPP ⇌ 6-Thioinosine 5'-monophosphate + PPi + H+  (cytosol)
   Genes: bpb:bpr_I2906

4. 6-thioinosine 5'-monophosphate:NAD+ oxidoreductase (rxn11768_c), EC 1.1.1.205
   6-Thioinosine 5'-monophosphate + H2O + NAD ⇌ 6-Thioxanthine 5'-monophosphate + NADH + H+  (cytosol)
   Genes: bvu:BVU_0428 or rgn:RGna_15945 or cil:EG358_19395

5. 6-Thioxanthine 5'-Monophosphate:L-Glutamine Amido-Ligase (Amp-Forming) (rxn11772_c), EC 6.3.5.2
   H2O + ATP + L-Glutamine + 6-Thioxanthine 5'-monophosphate ⇌ 6-Thioguanosine monophosphate + PPi + AMP + L-Glutamate + 3 H+  (cytosol)
   Genes: euc:EC1_21030

6. 6-Thioguanosine Monophosphate:Diphosphate Phospho-D-Ribosyltransferase (rxn11773_c), EC 2.4.2.8
   Thioguanine + PRPP ⇌ PPi + H+ + 6-Thioguanosine monophosphate  (cytosol)
   Genes: bpb:bpr_I2906

7. 5'-deoxy-5-fluorocytidine aminohydrolase (rxn11749_c), EC 3.5.4.5
   5'-Deoxy-5-fluorocytidine + H2O + H+ ⇌ Doxifluridine + NH3  (cytosol)
   Genes: bhu:bhn_I1267

Genes: dfs:HGD76_05400, blab:EYS05_00630, cdy:F3K33_14480, synd:KR52_08840, bvu:BVU_0428, rgn:RGna_15945, cil:EG358_19395, euc:EC1_21030, bpb:bpr_I2906, bhu:bhn_I1267